# Vradi08g08680 targets

Organism: Vigna radiata
Source: PlantRegMap
Method: promoter scan with the factor's binding motif, no further support

Genes with the motif in their promoter (384):
AUX22D, Vradi0007s00500, Vradi0007s00770, Vradi0007s01780, Vradi0007s02330, Vradi0023s00990, Vradi0043s00410, Vradi0048s00890, Vradi0051s00090, Vradi0051s00550, Vradi0073s00370, Vradi0083s00310, Vradi0083s00440, Vradi0083s00810, Vradi0086s00180, Vradi0086s00350, Vradi0091s00210, Vradi0134s00100, Vradi0137s00010, Vradi0146s00020, Vradi0146s00120, Vradi0153s00540, Vradi0158s00270, Vradi0160s00330, Vradi0161s00280,
Vradi0171s00330, Vradi0179s00070, Vradi0180s00180, Vradi0184s00130, Vradi0184s00310, Vradi0194s00330, Vradi0195s00100, Vradi01g00040, Vradi01g00710, Vradi01g01920, Vradi01g02060, Vradi01g02240, Vradi01g02560, Vradi01g04440, Vradi01g05110, Vradi01g05750, Vradi01g05960, Vradi01g06400, Vradi01g06970, Vradi01g07920, Vradi01g07970, Vradi01g10080, Vradi01g11400, Vradi01g11930, Vradi01g12360,
Vradi01g12370, Vradi01g13520, Vradi0223s00150, Vradi0227s00010, Vradi0238s00010, Vradi0246s00210, Vradi0246s00230, Vradi0276s00040, Vradi0293s00010, Vradi0294s00020, Vradi0297s00060, Vradi02g00220, Vradi02g00300, Vradi02g00450, Vradi02g00700, Vradi02g00930, Vradi02g01510, Vradi02g01570, Vradi02g01920, Vradi02g03800, Vradi02g04340, Vradi02g06190, Vradi02g06520, Vradi02g06570, Vradi02g06780,
Vradi02g07400, Vradi02g07530, Vradi02g08100, Vradi02g08160, Vradi02g08680, Vradi02g09830, Vradi02g10760, Vradi02g11520, Vradi02g12150, Vradi02g12240, Vradi02g12370, Vradi02g12670, Vradi02g13350, Vradi02g13360, Vradi02g13460, Vradi02g14300, Vradi0307s00130, Vradi0308s00050, Vradi0322s00100, Vradi0327s00040, Vradi0327s00050, Vradi0330s00080, Vradi0332s00270, Vradi0338s00070, Vradi0343s00050,
Vradi0349s00090, Vradi0361s00070, Vradi0361s00090, Vradi0367s00010, Vradi0373s00030, Vradi0384s00040, Vradi0386s00030, Vradi0386s00040, Vradi0394s00040, Vradi03g00890, Vradi03g01340, Vradi03g01940, Vradi03g02230, Vradi03g03460, Vradi03g04060, Vradi03g04940, Vradi03g05440, Vradi03g05620, Vradi03g06300, Vradi03g08890, Vradi03g09930, Vradi03g10080, Vradi0403s00060, Vradi0426s00030, Vradi0450s00060,
Vradi0450s00070, Vradi0473s00040, Vradi04g00140, Vradi04g00680, Vradi04g00760, Vradi04g02750, Vradi04g02900, Vradi04g02980, Vradi04g03410, Vradi04g03540, Vradi04g03880, Vradi04g03970, Vradi04g05720, Vradi04g06110, Vradi04g06150, Vradi04g07730, Vradi04g08090, Vradi04g08850, Vradi04g10070, Vradi04g10960, Vradi04g11010, Vradi0511s00020, Vradi05g00630, Vradi05g01030, Vradi05g01510,
Vradi05g01640, Vradi05g01660, Vradi05g03060, Vradi05g04380, Vradi05g05350, Vradi05g05520, Vradi05g05830, Vradi05g06300, Vradi05g07060, Vradi05g07350, Vradi05g08360, Vradi05g09180, Vradi05g09990, Vradi05g10150, Vradi05g10270, Vradi05g11660, Vradi05g12220, Vradi05g12650, Vradi05g13120, Vradi05g13530, Vradi05g13580, Vradi05g14210, Vradi05g14470, Vradi05g14520, Vradi05g14830,
Vradi05g14850, Vradi05g15190, Vradi05g15450, Vradi05g17080, Vradi05g18240, Vradi05g19740, Vradi05g20070, Vradi05g20290, Vradi05g21030, Vradi05g21190, Vradi05g21280, Vradi05g21300, Vradi05g21730, Vradi05g22920, Vradi05g23240, Vradi06g00100, Vradi06g00300, Vradi06g00310, Vradi06g00810, Vradi06g01200, Vradi06g02550, Vradi06g03180, Vradi06g03970, Vradi06g04840, Vradi06g05070,
Vradi06g05230, Vradi06g05670, Vradi06g06080, Vradi06g06520, Vradi06g06860, Vradi06g07740, Vradi06g07920, Vradi06g08680, Vradi06g08710, Vradi06g08830, Vradi06g09200, Vradi06g09340, Vradi06g09800, Vradi06g10510, Vradi06g10610, Vradi06g10800, Vradi06g14180, Vradi06g14820, Vradi06g15650, Vradi06g15880, Vradi06g15960, Vradi06g16080, Vradi06g16770, Vradi06g16790, Vradi07g00910,
Vradi07g02940, Vradi07g03050, Vradi07g03200, Vradi07g05600, Vradi07g05610, Vradi07g05840, Vradi07g06860, Vradi07g07830, Vradi07g09450, Vradi07g09920, Vradi07g11090, Vradi07g11190, Vradi07g11200, Vradi07g12340, Vradi07g12430, Vradi07g13030, Vradi07g14760, Vradi07g16570, Vradi07g17000, Vradi07g17400, Vradi07g17670, Vradi07g18230, Vradi07g18670, Vradi07g18710, Vradi07g19690,
Vradi07g19700, Vradi07g19880, Vradi07g21380, Vradi07g21710, Vradi07g21860, Vradi07g22650, Vradi07g22730, Vradi07g23460, Vradi07g24390, Vradi07g24970, Vradi07g25140, Vradi07g25760, Vradi07g25940, Vradi07g25980, Vradi07g26050, Vradi07g26240, Vradi07g26580, Vradi07g27220, Vradi07g27580, Vradi07g27610, Vradi07g27820, Vradi07g28030, Vradi07g28540, Vradi07g28550, Vradi07g28830,
Vradi07g29070, Vradi07g29540, Vradi07g30040, Vradi07g30720, Vradi07g31080, Vradi08g00100, Vradi08g00270, Vradi08g01640, Vradi08g01890, Vradi08g02470, Vradi08g03600, Vradi08g03730, Vradi08g03750, Vradi08g04070, Vradi08g04090, Vradi08g04890, Vradi08g05440, Vradi08g07400, Vradi08g07730, Vradi08g07780, Vradi08g08960, Vradi08g09020, Vradi08g09810, Vradi08g11250, Vradi08g11870,
Vradi08g11910, Vradi08g11920, Vradi08g14060, Vradi08g14170, Vradi08g14210, Vradi08g16200, Vradi08g16640, Vradi08g18150, Vradi08g18570, Vradi08g18980, Vradi08g19250, Vradi08g19370, Vradi08g19850, Vradi08g20020, Vradi08g20140, Vradi08g20950, Vradi08g20960, Vradi08g21190, Vradi08g21200, Vradi08g22620, Vradi08g22830, Vradi08g23010, Vradi0913s00010, Vradi09g01000, Vradi09g01280,
Vradi09g02090, Vradi09g02200, Vradi09g02210, Vradi09g03580, Vradi09g03680, Vradi09g04080, Vradi09g04890, Vradi09g06920, Vradi09g06950, Vradi09g08030, Vradi09g08510, Vradi09g08690, Vradi09g08830, Vradi09g09790, Vradi09g09940, Vradi10g00070, Vradi10g00500, Vradi10g00650, Vradi10g00730, Vradi10g00840, Vradi10g01060, Vradi10g01760, Vradi10g01960, Vradi10g02040, Vradi10g02090,
Vradi10g02220, Vradi10g02430, Vradi10g02840, Vradi10g02950, Vradi10g03260, Vradi10g03800, Vradi10g05260, Vradi10g06940, Vradi10g07190, Vradi10g09110, Vradi10g10890, Vradi10g11460, Vradi10g11790, Vradi10g12140, Vradi10g12810, Vradi1137s00010, Vradi11g00320, Vradi11g01360, Vradi11g01880, Vradi11g03610, Vradi11g03800, Vradi11g03860, Vradi11g06430, Vradi11g08010, Vradi11g08040,
Vradi11g08850, Vradi11g08900, Vradi11g09170, Vradi11g10080, Vradi11g10710, Vradi11g11570, Vradi11g12010, Vradi11g13210, Vradi11g13280
